2341080.3 (emmamglass/ProbioticsAndWomensHealth): Inositol phosphate metabolism
Organism: Mycobacterium pseudokansasii
4 reactions and 4 genes.
The model file names no subsystems; reactions are grouped by the subsystem or pathway that their identifiers have in BiGG, VMH, KEGG or MetaCyc, so a group may be only a fragment of its pathway.
The model names genes by KEGG entries, such as mkn:MKAN_25370. These are probably homologs, not this organism's own genes.

1. 1D-myo-Inositol 1-phosphate phosphohydrolase, EC 3.1.3.25
   Inositol 1-phosphate + H2O -> L-Inositol + Phosphate  (cytosol)
   Genes: mkn:MKAN_25370 or mkn:MKAN_27870

2. 1D-myo-Inositol 4-phosphate phosphohydrolase, EC 3.1.3.25
   Inositol 4-phosphate + H2O -> Phosphate + L-Inositol  (cytosol)
   Genes: mkn:MKAN_25370 or mkn:MKAN_27870

3. Myo-Inositol-Hexaphosphate 3-Phosphohydrolase, EC 3.1.3.62, 3.1.3.8
   Phytate + H2O <-> Inositol 1,2,4,5,6-pentakisphosphate + Phosphate  (cytosol)
   Genes: nop:Nos7524_1774

4. 2,4,6/3,5-Pentahydroxycyclohexanone hydro-lyase, EC 4.2.1.44
   2-Inosose -> DKDI + H2O  (cytosol)
   Genes: atu:Atu5434